AGORA2 Pseudomonas putida DLL E4: Arginine and proline metabolism
Organism: Pseudomonas putida DLL E4
37 reactions and 54 genes.
Reactions are grouped by the subsystem they have in other AGORA2 strains.

reaction | equation | compartment | EC | gene rule | PMID
1P4H2CBXLAH: 1-Pyrroline-4-hydroxy-2-carboxylate aminohydrolase (decyclizing) | 1-Pyrroline-4-hydroxy-2-carboxylate + H2O + H+ <=> 2,5-Dioxopentanoate + Ammonium | cytoplasm | 3.5.4.22 | Pseudomonas_putida_DLL_E4__.RAST.CDS.4654 | -
4HPROI: trans-4-Hydroxy-L-proline 2-epimerase | trans-4-hydroxy-L-proline <=> cis-4-Hydroxy-D-proline | cytoplasm | 5.1.1.8 | Pseudomonas_putida_DLL_E4__.RAST.CDS.4653 | -
5DOAN: 5-deoxyadenosine nuclosidase | 5-Deoxyadenosine + H2O => 5-deoxyribose + Adenine | cytoplasm | - | - | -
ACONMT: Trans-aconitate methyltransferase | trans-Aconitate + S-Adenosyl-L-methionine => E-3-carboxy-2-pentenedioate 6-methyl ester + S-Adenosyl-L-homocysteine | cytoplasm | 2.1.1.144 | Pseudomonas_putida_DLL_E4__.RAST.CDS.2443 | -
ACOTA: acetylornithine transaminase | N(2)-acetyl-L-ornithine + 2-Oxoglutarate <=> 2-acetamido-5-oxopentanoate + L-glutamate | cytoplasm | 2.6.1.11 | Pseudomonas_putida_DLL_E4__.RAST.CDS.385 | -
GLU5K: glutamate 5-kinase | ATP + L-glutamate => ADP + L-Glutamate 5-phosphate | cytoplasm | 2.7.2.11 | Pseudomonas_putida_DLL_E4__.RAST.CDS.715 | -
G5SDr: Glutamate-5-semialdehyde dehydrogenase, reversible | L-Glutamate 5-phosphate + H+ + NADPH <=> L-Glutamate 5-semialdehyde + NADP+ + phosphate | cytoplasm | 1.2.1.41 | Pseudomonas_putida_DLL_E4__.RAST.CDS.5320 | -
ORNTAC: ornithine transacetylase | N(2)-acetyl-L-ornithine + L-glutamate <=> N-acetyl-L-glutamate(2-) + Ornithine | cytoplasm | 2.3.1.35 | Pseudomonas_putida_DLL_E4__.RAST.CDS.5002 | -
ACGK: acetylglutamate kinase | N-acetyl-L-glutamate(2-) + ATP => N-acetyl-L-gamma-glutamyl phosphate(3-) + ADP | cytoplasm | 2.7.2.8 | Pseudomonas_putida_DLL_E4__.RAST.CDS.6025 | -
ORNCD: ornithine cyclodeaminase | Ornithine => Ammonium + L-proline | cytoplasm | 4.3.1.12 | Pseudomonas_putida_DLL_E4__.RAST.CDS.2809 or Pseudomonas_putida_DLL_E4__.RAST.CDS.2212 or Pseudomonas_putida_DLL_E4__.RAST.CDS.2213 or Pseudomonas_putida_DLL_E4__.RAST.CDS.1230 or Pseudomonas_putida_DLL_E4__.RAST.CDS.750 | -
P5CRyr: L-ProlineNADP+ 5-oxidoreductase | NADP+ + L-proline <=> 1-Pyrroline-5-carboxylate + 2 H+ + NADPH | cytoplasm | 1.5.1.2 | Pseudomonas_putida_DLL_E4__.RAST.CDS.5618 | -
PRO1x: L-ProlineNAD+ 5-Oxidoreductase | NAD+ + L-proline => 1-Pyrroline-5-carboxylate + 2 H+ + NADH | cytoplasm | 1.5.1.2, 1.5.99.8 | Pseudomonas_putida_DLL_E4__.RAST.CDS.5618 | -
PROD2: Proline Dehydrogenase | FAD + L-proline => 1-Pyrroline-5-carboxylate + FADH2 + H+ | cytoplasm | 1.5.-.-, 1.5.99.8 | Pseudomonas_putida_DLL_E4__.RAST.CDS.5461 or Pseudomonas_putida_DLL_E4__.RAST.CDS.2806 | -
PROLR: proline racemase | L-proline <=> D-proline | cytoplasm | 5.1.1.4 | Pseudomonas_putida_DLL_E4__.RAST.CDS.4663 | -
ORNTA: ornithine transaminase | 2-Oxoglutarate + Ornithine => L-Glutamate 5-semialdehyde + L-glutamate | cytoplasm | 2.6.1.13 | - | -
ADMDC: Adenosylmethionine Decarboxylase | S-Adenosyl-L-methionine + H+ => S-Adenosylmethioninamine + CO2 | cytoplasm | 4.1.1.50 | - | -
ALPHNH: allophanate hydrolase | Allophanate + H2O + 3 H+ => 2 CO2 + 2 Ammonium | cytoplasm | 3.5.1.54 | (Pseudomonas_putida_DLL_E4__.RAST.CDS.2518 or Pseudomonas_putida_DLL_E4__.RAST.CDS.4620) and (Pseudomonas_putida_DLL_E4__.RAST.CDS.2519 or Pseudomonas_putida_DLL_E4__.RAST.CDS.4619) | -
AMID: amidase | 4-Guanidinobutanamide + H2O => 4-Guanidinobutanoate + Ammonium | cytoplasm | 3.5.1.4 | Pseudomonas_putida_DLL_E4__.RAST.CDS.393 or Pseudomonas_putida_DLL_E4__.RAST.CDS.3056 or Pseudomonas_putida_DLL_E4__.RAST.CDS.4747 or Pseudomonas_putida_DLL_E4__.RAST.CDS.917 | -
AMID2: amidase | H2O + 2-Phenylacetamide => Ammonium + phenylacetate | cytoplasm | 3.5.1.4 | Pseudomonas_putida_DLL_E4__.RAST.CDS.3056 or Pseudomonas_putida_DLL_E4__.RAST.CDS.393 or Pseudomonas_putida_DLL_E4__.RAST.CDS.917 or Pseudomonas_putida_DLL_E4__.RAST.CDS.4747 | -
AMID4: amidase | Acetamide + H2O => Acetate + Ammonium | cytoplasm | 3.5.1.4 | Pseudomonas_putida_DLL_E4__.RAST.CDS.917 or Pseudomonas_putida_DLL_E4__.RAST.CDS.4747 or Pseudomonas_putida_DLL_E4__.RAST.CDS.3056 or Pseudomonas_putida_DLL_E4__.RAST.CDS.393 | -
AMID5: amidase | Acrylamide + H2O => acrylate + Ammonium | cytoplasm | 3.5.1.4 | Pseudomonas_putida_DLL_E4__.RAST.CDS.3056 or Pseudomonas_putida_DLL_E4__.RAST.CDS.393 or Pseudomonas_putida_DLL_E4__.RAST.CDS.917 or Pseudomonas_putida_DLL_E4__.RAST.CDS.4747 | -
ARGDA: Arginine deiminase | L-arginine + H2O => L-citrulline + Ammonium | cytoplasm | 3.5.3.6 | Pseudomonas_putida_DLL_E4__.RAST.CDS.1028 or Pseudomonas_putida_DLL_E4__.RAST.CDS.1363 | -
ARGDC: arginine decarboxylase | L-arginine + H+ => agmatinium(2+) + CO2 | cytoplasm | 4.1.1.19 | Pseudomonas_putida_DLL_E4__.RAST.CDS.592 | -
AGMD: Agmantine deiminase | agmatinium(2+) + H2O => N-Carbamoylputrescine + Ammonium | cytoplasm | 3.5.3.12 | Pseudomonas_putida_DLL_E4__.RAST.CDS.269 | -
AGMT: agmatinase | agmatinium(2+) + H2O => Putrescine + Urea | cytoplasm | 3.5.3.11 | Pseudomonas_putida_DLL_E4__.RAST.CDS.2145 | -
UREA: urease | H2O + 2 H+ + Urea => CO2 + 2 Ammonium | cytoplasm | 3.5.1.5 | (Pseudomonas_putida_DLL_E4__.RAST.CDS.2918 and Pseudomonas_putida_DLL_E4__.RAST.CDS.2919 and Pseudomonas_putida_DLL_E4__.RAST.CDS.2920) or (Pseudomonas_putida_DLL_E4__.RAST.CDS.2917 and Pseudomonas_putida_DLL_E4__.RAST.CDS.2924 and Pseudomonas_putida_DLL_E4__.RAST.CDS.2921 and Pseudomonas_putida_DLL_E4__.RAST.CDS.2923) | -
AST: Arginine succinyltransferase | L-arginine + Succinyl-CoA => CoA + H+ + N2-Succinyl-L-arginine | cytoplasm | 2.3.1.109 | Pseudomonas_putida_DLL_E4__.RAST.CDS.4498 | -
SADH: Succinylarginine dihydrolase | 2 H2O + 2 H+ + N2-Succinyl-L-arginine => CO2 + 2 Ammonium + N2-Succinyl-L-ornithine | cytoplasm | 2.6.1.69 | Pseudomonas_putida_DLL_E4__.RAST.CDS.4496 | -
SOTA: Succinylornithine transaminase | 2-Oxoglutarate + N2-Succinyl-L-ornithine => L-glutamate + N2-Succinyl-L-glutamate 5-semialdehyde | cytoplasm | 2.6.1.81 | Pseudomonas_putida_DLL_E4__.RAST.CDS.4500 | -
SGSAD: Succinylglutamic semialdehyde dehydrogenase | H2O + NAD+ + N2-Succinyl-L-glutamate 5-semialdehyde => 2 H+ + NADH + N2-Succinyl-L-glutamate | cytoplasm | 1.2.1.71 | Pseudomonas_putida_DLL_E4__.RAST.CDS.4497 | -
SGDS: Succinylglutamate desuccinylase | H2O + N2-Succinyl-L-glutamate => L-glutamate + Succinate | cytoplasm | 3.5.1.96 | Pseudomonas_putida_DLL_E4__.RAST.CDS.4494 | -
CBMKr: Carbamate kinase | ATP + CO2 + Ammonium <=> ADP + Carbamoyl phosphate + 2 H+ | cytoplasm | 2.7.2.2 | Pseudomonas_putida_DLL_E4__.RAST.CDS.1361 or Pseudomonas_putida_DLL_E4__.RAST.CDS.1026 | -
EHGLAT: L-Erythro-4-Hydroxyglutamate:2-Oxoglutarate Aminotransferase | 2-Oxoglutarate + erythro-4-hydroxy-L-glutamate(1-) => 4-hydroxy-2-oxoglutarate(2-) + L-glutamate | cytoplasm | 2.6.1.1 | Pseudomonas_putida_DLL_E4__.RAST.CDS.502 or Pseudomonas_putida_DLL_E4__.RAST.CDS.1829 or Pseudomonas_putida_DLL_E4__.RAST.CDS.2685 or Pseudomonas_putida_DLL_E4__.RAST.CDS.2533 or Pseudomonas_putida_DLL_E4__.RAST.CDS.6080 or Pseudomonas_putida_DLL_E4__.RAST.CDS.2006 | -
DDPGA: 2-dehydro-3-deoxy-phosphogluconate aldolase | 4-hydroxy-2-oxoglutarate(2-) <=> glyoxylate + Pyruvate | cytoplasm | 4.1.2.14 | (Pseudomonas_putida_DLL_E4__.RAST.CDS.1052 or Pseudomonas_putida_DLL_E4__.RAST.CDS.1387) and (Pseudomonas_putida_DLL_E4__.RAST.CDS.1387 or Pseudomonas_putida_DLL_E4__.RAST.CDS.1052) | -
MTAN: methylthioadenosine nucleosidase | 5-Methylthioadenosine + H2O => 5-Methylthio-D-ribose + Adenine | cytoplasm | 3.2.2.16 | Pseudomonas_putida_DLL_E4__.RAST.CDS.3136 and Pseudomonas_putida_DLL_E4__.RAST.CDS.3136 | -
MTRI: 5-Methylthioribose-1-Phosphate Isomerase | 5-Methylthio-5-deoxy-D-ribose 1-phosphate <=> 5-Methylthio-5-deoxy-D-ribulose 1-phosphate | cytoplasm | 5.3.1.23 | Pseudomonas_putida_DLL_E4__.RAST.CDS.1772 | -
PROD3: Proline dehydrogenase (trans-4-Hydroxy-L-proline) | trans-4-hydroxy-L-proline + FAD <=> L-1-Pyrroline-3-hydroxy-5-carboxylate + FADH2 + H+ | cytoplasm | 1.5.99.8 | Pseudomonas_putida_DLL_E4__.RAST.CDS.5461 or Pseudomonas_putida_DLL_E4__.RAST.CDS.2806 | -